Folate biosynthesis in Candidatus Evansia muelleri

Genome GCA_000953435.1 (Gammaproteobacteria); 1 of 9 orthologous groups present.

- FolC, Folylpolyglutamate synthase/Dihydrofolate synthase (COG0285; EC 6.3.2.12;EC 6.3.2.17): CEM_183 (CDZ16450.1, 423 aa)
  7,8-dihydropteroate + L-glutamate + ATP = 7,8-dihydrofolate + ADP + phosphate + H(+); (6S)-5,6,7,8-tetrahydrofolyl-(gamma-L-Glu)(n) + L-glutamate + ATP = (6S)-5,6,7,8-tetrahydrofolyl-(gamma-L-Glu)(n+1) + ADP + phosphate + H(+)
Not found in this genome: FolE (COG0302), FolE2 (COG1469), NIF3 (COG0327), PhoA (COG1785), FolB (COG1539), FolK (COG0801), FolP (COG0294), FolA (COG0262)
